Gluconeogenesis in Holdemania filiformis

Class: Carbohydrate biosynthesis. Proteins placed by automatic annotation (unreviewed entries).

Member: glucose-6-phosphate isomerase (EC 5.3.1.9). Genes: pgi (DWY25_09060, A0A412G1B4)
  alpha-D-glucose 6-phosphate = beta-D-fructose 6-phosphate [RHEA:11816]
Member: triose-phosphate isomerase (EC 5.3.1.1). Genes: tpiA (DWY25_03365, A0A412G4R7)
  D-glyceraldehyde 3-phosphate = dihydroxyacetone phosphate [RHEA:18585]
